UMP biosynthesis via salvage pathway in Paenacidovorax caeni

Class: Pyrimidine metabolism. Proteins placed by automatic annotation (unreviewed entries).

Sub-pathway: UMP from uracil
Step 1 of 1: uracil phosphoribosyltransferase (EC 2.4.2.9). Genes: upp (SAMN04489707_101231, A0A1I7HS69)
  UMP + diphosphate = 5-phospho-alpha-D-ribose 1-diphosphate + uracil [RHEA:13017]
